AGORA2 Haemophilus influenzae 477: Fructose and mannose metabolism
Organism: Haemophilus influenzae 477
9 reactions and 7 genes.
Reactions are grouped by the subsystem they have in other AGORA2 strains.

- D-Fructose 1-phosphate <-> Dihydroxyacetone phosphate + D-Glyceraldehyde in the cytoplasm. D-Fructose 1-Phosphate D-Glyceraldehyde-3-Phosphate-Lyase (EC 4.1.2.13), encoded by Haemophilus_influenzae_477__.RAST.CDS.1619.
- L-Fuculose 1-phosphate <-> Dihydroxyacetone phosphate + (S)-lactaldehyde in the cytoplasm. L-fuculose 1-phosphate aldolase (EC 4.1.2.17), encoded by Haemophilus_influenzae_477__.RAST.CDS.1012.
- L-fucose <-> L-fuculose in the cytoplasm. L-fucose isomerase (EC 5.3.1.25), encoded by Haemophilus_influenzae_477__.RAST.CDS.1009.
- ATP + L-fuculose -> ADP + L-Fuculose 1-phosphate + H+ in the cytoplasm. L-fuculokinase (EC 2.7.1.51), encoded by Haemophilus_influenzae_477__.RAST.CDS.1010.
- ATP + D-Mannose -> ADP + H+ + D-Mannose 6-phosphate in the cytoplasm. Hexokinase (D-Mannose:ATP) (EC 2.7.1.1, 2.7.1.7), no gene assigned.
- D-Mannose 6-phosphate <-> D-Fructose 6-phosphate in the cytoplasm. Mannose-6-Phosphate Isomerase (EC 5.3.1.8), encoded by Haemophilus_influenzae_477__.RAST.CDS.25.
- GDP + H+ + D-Mannose 1-phosphate -> GDP-alpha-D-mannose(2-) + phosphate in the cytoplasm. Mannose-1-Phosphate Guanylyltransferase (GDP) (EC 2.7.7.22), no gene assigned.
- D-Mannose 1-phosphate -> D-Mannose 6-phosphate in the cytoplasm. Phosphomannomutase, irreversible, encoded by Haemophilus_influenzae_477__.RAST.CDS.981.
- D-glucose <-> D-Fructose in the cytoplasm. xylose isomerase (EC 5.3.1.5), encoded by Haemophilus_influenzae_477__.RAST.CDS.636.